One subsystem of EMBL GEMs Hathewaya proteolytica DSM 3090, a genome-scale metabolic model of Hathewaya proteolytica DSM 3090: 10 reactions and 13 genes.
The model file names no subsystems; reactions are grouped by the subsystem or pathway that their identifiers have in BiGG, VMH, KEGG or MetaCyc, so a group may be only a fragment of its pathway.

- 2-Amino-4-hydroxy-6-(erythro-1,2,3-trihydroxypropyl)dihydropteridine triphosphate + 3 H2O → Dihydroneopterin + 2 H+ + 3 Phosphate in the cytosol. Alkaline phosphatase  Dihydroneopterin (EC 3.1.3.1), encoded by WP_072903503.1.
- Nicotinamide adenine dinucleotide phosphate - reduced + Folate → 7,8-Dihydrofolate + Nicotinamide adenine dinucleotide phosphate in the cytosol. Folate reductase (EC 1.5.1.3), encoded by WP_072903734.1.
- ATP + Formate + 5,6,7,8-Tetrahydrofolate → 10-Formyltetrahydrofolate + ADP + Phosphate in the cytosol. Formate-tetrahydrofolate ligase (EC 6.3.4.3), encoded by WP_072902219.1 or WP_072902903.1.
- H2O + 5,10-Methenyltetrahydrofolate ⇌ 10-Formyltetrahydrofolate + H+ in the cytosol. Methenyltetrahydrofolate cyclohydrolase (EC 3.5.4.9), encoded by WP_072902219.1 or WP_072902903.1 or WP_072904066.1.
- Glycolaldehyde + H2O + Nicotinamide adenine dinucleotide → Glycolate + 2 H+ + Nicotinamide adenine dinucleotide - reduced in the cytosol. Glycolaldehyde dehydrogenase (EC 1.2.1.21), encoded by WP_072903922.1.
- Glycine + Nicotinamide adenine dinucleotide + 5,6,7,8-Tetrahydrofolate → CO2 + 5,10-Methylenetetrahydrofolate + Nicotinamide adenine dinucleotide - reduced + Ammonium in the cytosol. Glycine Cleavage System (EC 2.1.2.10), encoded by WP_072904490.1 and WP_072904492.1 and WP_072904493.1 and WP_072904494.1 and WP_072904495.1.
- 5,10-Methylenetetrahydrofolate + Nicotinamide adenine dinucleotide phosphate ⇌ 5,10-Methenyltetrahydrofolate + Nicotinamide adenine dinucleotide phosphate - reduced in the cytosol. Methylenetetrahydrofolate dehydrogenase (NADP) (EC 1.5.1.5), encoded by WP_072902219.1.
- H2O + 5,10-Methenyltetrahydrofolate → 5-Formyltetrahydrofolate + H+ in the cytosol. Tetrahydrofolate aminomethyltransferase (EC 2.1.2.10), encoded by WP_072903864.1.
- 5-Formyltetrahydrofolate + H+ → H2O + 5,10-Methenyltetrahydrofolate in the cytosol. Aminomethyltransferase (EC 2.1.2.10), encoded by WP_072903863.1.
- 5-Formyltetrahydrofolate + ATP → ADP + 5,10-Methenyltetrahydrofolate + Phosphate in the cytosol. 5 formethyltetrahydrofolate cyclo ligase (EC 6.3.3.2), encoded by WP_072903863.1.

Subsystem: Folate Metabolism